A KEGG organism pathway
Organism: Thalassomonas haliotis (Prokaryotes > Bacteria > other Gammaproteobacteria > Thalassomonas)
Derived from the reference map by orthology, which does not show that the pathway is active here.

[Genes]
  H3N35_02740: DNA polymerase III subunit epsilon [K02342; EC 2.7.7.7]
  H3N35_08490: 3'-5' exonuclease [K02342; EC 2.7.7.7]
  dnaQ (H3N35_17440): DNA polymerase III subunit epsilon [K02342; EC 2.7.7.7]
  dnaE (H3N35_19415): DNA polymerase III subunit alpha [K02337; EC 2.7.7.7]
  dnaX (H3N35_09490): DNA polymerase III subunit gamma/tau [K02343; EC 2.7.7.7]
  holB (H3N35_15870): DNA polymerase III subunit delta' [K02341; EC 2.7.7.7]
  holA (H3N35_07875): DNA polymerase III subunit delta [K02340; EC 2.7.7.7]
  H3N35_24895: DNA polymerase III subunit chi [K02339; EC 2.7.7.7]
  dnaN (H3N35_00010): DNA polymerase III subunit beta [K02338; EC 2.7.7.7]
  dnaB (H3N35_23310): replicative DNA helicase [K02314; EC 5.6.2.3]
  dnaG (H3N35_03945): DNA primase [K02316; EC 2.7.7.101]
  ssb (H3N35_02645): single-stranded DNA-binding protein [K03111]
  H3N35_21400: viroplasmin family protein [K03469; EC 3.1.26.4]
  rnhB (H3N35_19420): ribonuclease HII [K03470; EC 3.1.26.4]
  polA (H3N35_00705): DNA polymerase I [K02335; EC 2.7.7.7]
  ligA (H3N35_11015): NAD-dependent DNA ligase LigA [K01972; EC 6.5.1.2]

This pathway is DNA replication - Thalassomonas haliotis.
KEGG pathway that03030
Class: Genetic Information Processing > Replication and repair
